A KEGG organism pathway
Organism: Butyricicoccus porcorum (Prokaryotes > Bacteria > Clostridia > Butyricicoccus)
Projected from a reference pathway through KEGG orthologs, so not all of it need apply to this organism.

## Reactions
- (R)-2-Methylmalate <=> 2-Methylmaleate. (R)-2-Methylmalate <=> 2-Methylmaleate + H2O (R03896, EC 4.2.1.35). Catalysed by 3-isopropylmalate/(R)-2-methylmalate dehydratase large subunit: leuC (ACLM7Z_10235).
- 2-Methylmaleate <=> D-erythro-3-Methylmalate. 2-Methylmaleate + H2O <=> D-erythro-3-Methylmalate (R03898, EC 4.2.1.35). Catalysed by 3-isopropylmalate/(R)-2-methylmalate dehydratase large subunit: leuC.

Name of this pathway: C5-Branched dibasic acid metabolism - Butyricicoccus porcorum
KEGG pathway bpoc00660
Class: Metabolism > Carbohydrate metabolism
